EMBL GEMs Pseudooceanicola nitratireducens DSM 29619: Cell Envelope Biosynthesis
Organism: Pseudooceanicola nitratireducens DSM 29619
124 reactions and 51 genes.
The model file names no subsystems; reactions are grouped by the subsystem or pathway that their identifiers have in BiGG, VMH, KEGG or MetaCyc, so a group may be only a fragment of its pathway.

- Acetoacetyl-ACP + H+ + NADPH <-> (3R)-3-Hydroxyacyl-[acyl-carrier protein] + NADP+ in the cytosol. 3-oxoacyl-[acyl-carrier-protein] reductase (n-C4:0) (EC 1.1.1.100), encoded by WP_037954867.1 or WP_093448443.1 or phbB [WP_093450453_1] or WP_093452667.1 or WP_093453437.1 or WP_093454887.1.
- (3R)-3-Hydroxyacyl-[acyl-carrier protein] -> But-2-enoyl-[acyl-carrier protein] + H2O in the cytosol. 3-hydroxyacyl-[acyl-carrier-protein] dehydratase (n-C4:0) (EC 4.2.1.58), encoded by fabA [WP_093446111_1] or fabZ [WP_093448233_1].
- But-2-enoyl-[acyl-carrier protein] + H+ + NADH -> Butyryl-ACP (n-C4:0ACP) + NAD+ in the cytosol. Enoyl-[acyl-carrier-protein] reductase (NADH) (n-C4:0) (EC 2.3.1.-), encoded by fabI [WP_093454358_1] or WP_093454519.1.
- Butyryl-ACP (n-C4:0ACP) + H+ + Malonyl-[acyl-carrier protein] -> 3-Oxohexanoyl-[acyl-carrier protein] + Acyl carrier protein + CO2 in the cytosol. 3-oxoacyl-[acyl-carrier-protein] synthase (n-C6:0) (EC 2.3.1.86), encoded by WP_093446123.1 or WP_093451700.1 or HF934_RS09010 [WP_093453472_1] or HF934_RS10225 [WP_093454101_1].
- 3-Oxohexanoyl-[acyl-carrier protein] + H+ + NADPH <-> (R)-3-Hydroxyhexanoyl-[acyl-carrier protein] + NADP+ in the cytosol. 3-oxoacyl-[acyl-carrier-protein] reductase (n-C6:0) (EC 2.3.1.86), encoded by WP_037954867.1 or WP_093448443.1 or phbB [WP_093450453_1] or WP_093452667.1 or WP_093453437.1 or WP_093454887.1.
- (R)-3-Hydroxyhexanoyl-[acyl-carrier protein] -> H2O + Trans-Hex-2-enoyl-[acyl-carrier protein] in the cytosol. 3-hydroxyacyl-[acyl-carrier-protein] dehydratase (n-C6:0) (EC 4.2.1.59), encoded by fabA [WP_093446111_1] or fabZ [WP_093448233_1].
- H+ + NADH + Trans-Hex-2-enoyl-[acyl-carrier protein] -> Hexanoyl-ACP (n-C6:0ACP) + NAD+ in the cytosol. Enoyl-[acyl-carrier-protein] reductase (NADH) (n-C6:0) (EC 2.3.1.-), encoded by fabI [WP_093454358_1] or WP_093454519.1.
- H+ + Hexanoyl-ACP (n-C6:0ACP) + Malonyl-[acyl-carrier protein] -> 3-Oxooctanoyl-[acyl-carrier protein] + Acyl carrier protein + CO2 in the cytosol. 3-oxoacyl-[acyl-carrier-protein] synthase (n-C8:0) (EC 2.3.1.86), encoded by WP_093446123.1 or WP_093451700.1 or HF934_RS09010 [WP_093453472_1] or HF934_RS10225 [WP_093454101_1].
- 3-Oxooctanoyl-[acyl-carrier protein] + H+ + NADPH <-> (R)-3-Hydroxyoctanoyl-[acyl-carrier protein] + NADP+ in the cytosol. 3-oxoacyl-[acyl-carrier-protein] reductase (n-C8:0) (EC 2.3.1.86), encoded by WP_037954867.1 or WP_093448443.1 or phbB [WP_093450453_1] or WP_093452667.1 or WP_093453437.1 or WP_093454887.1.
- (R)-3-Hydroxyoctanoyl-[acyl-carrier protein] -> H2O + Trans-Oct-2-enoyl-[acyl-carrier protein] in the cytosol. 3-hydroxyacyl-[acyl-carrier-protein] dehydratase (n-C8:0) (EC 4.2.1.59), encoded by fabA [WP_093446111_1] or fabZ [WP_093448233_1].
- H+ + NADH + Trans-Oct-2-enoyl-[acyl-carrier protein] -> NAD+ + Octanoyl-ACP (n-C8:0ACP) in the cytosol. Enoyl-[acyl-carrier-protein] reductase (NADH) (n-C8:0) (EC 2.3.1.-), encoded by fabI [WP_093454358_1] or WP_093454519.1.
- H+ + Malonyl-[acyl-carrier protein] + Octanoyl-ACP (n-C8:0ACP) -> 3-Oxodecanoyl-[acyl-carrier protein] + Acyl carrier protein + CO2 in the cytosol. 3-oxoacyl-[acyl-carrier-protein] synthase (n-C10:0) (EC 2.3.1.86), encoded by WP_093446123.1 or WP_093451700.1 or HF934_RS09010 [WP_093453472_1] or HF934_RS10225 [WP_093454101_1].
- 3-Oxodecanoyl-[acyl-carrier protein] + H+ + NADPH <-> (R)-3-Hydroxydecanoyl-[acyl-carrier protein] + NADP+ in the cytosol. 3-oxoacyl-[acyl-carrier-protein] reductase (n-C10:0) (EC 2.3.1.86), encoded by WP_037954867.1 or WP_093448443.1 or phbB [WP_093450453_1] or WP_093452667.1 or WP_093453437.1 or WP_093454887.1.
- (R)-3-Hydroxydecanoyl-[acyl-carrier protein] -> H2O + Trans-Dec-2-enoyl-[acyl-carrier protein] in the cytosol. 3-hydroxyacyl-[acyl-carrier-protein] dehydratase (n-C10:0) (EC 4.2.1.59), encoded by fabA [WP_093446111_1] or fabZ [WP_093448233_1].
- H+ + NADH + Trans-Dec-2-enoyl-[acyl-carrier protein] -> Decanoyl-ACP (n-C10:0ACP) + NAD+ in the cytosol. Enoyl-[acyl-carrier-protein] reductase (NADH) (n-C10:0) (EC 2.3.1.-), encoded by fabI [WP_093454358_1] or WP_093454519.1.
- Decanoyl-ACP (n-C10:0ACP) + H+ + Malonyl-[acyl-carrier protein] -> 3-Oxododecanoyl-[acyl-carrier protein] + Acyl carrier protein + CO2 in the cytosol. 3-oxoacyl-[acyl-carrier-protein] synthase (n-C12:0) (EC 2.3.1.86), encoded by WP_093446123.1 or WP_093451700.1 or HF934_RS09010 [WP_093453472_1] or HF934_RS10225 [WP_093454101_1].
- 3-Oxododecanoyl-[acyl-carrier protein] + H+ + NADPH <-> (R)-3-Hydroxydodecanoyl-[acyl-carrier protein] + NADP+ in the cytosol. 3-oxoacyl-[acyl-carrier-protein] reductase (n-C12:0) (EC 2.3.1.86), encoded by WP_037954867.1 or WP_093448443.1 or phbB [WP_093450453_1] or WP_093452667.1 or WP_093453437.1 or WP_093454887.1.
- (R)-3-Hydroxydodecanoyl-[acyl-carrier protein] -> H2O + Trans-Dodec-2-enoyl-[acyl-carrier protein] in the cytosol. 3-hydroxyacyl-[acyl-carrier-protein] dehydratase (n-C12:0) (EC 4.2.1.59), encoded by fabA [WP_093446111_1] or fabZ [WP_093448233_1].
- H+ + NADH + Trans-Dodec-2-enoyl-[acyl-carrier protein] -> Dodecanoyl-ACP (n-C12:0ACP) + NAD+ in the cytosol. Enoyl-[acyl-carrier-protein] reductase (NADH) (n-C12:0) (EC 2.3.1.-), encoded by fabI [WP_093454358_1] or WP_093454519.1.
- Dodecanoyl-ACP (n-C12:0ACP) + H+ + Malonyl-[acyl-carrier protein] -> 3-Oxotetradecanoyl-[acyl-carrier protein] + Acyl carrier protein + CO2 in the cytosol. 3-oxoacyl-[acyl-carrier-protein] synthase (n-C14:0) (EC 2.3.1.86), encoded by WP_093446123.1 or WP_093451700.1 or HF934_RS09010 [WP_093453472_1] or HF934_RS10225 [WP_093454101_1].
- 3-Oxotetradecanoyl-[acyl-carrier protein] + H+ + NADPH <-> (R)-3-Hydroxytetradecanoyl-[acyl-carrier protein] + NADP+ in the cytosol. 3-oxoacyl-[acyl-carrier-protein] reductase (n-C14:0) (EC 2.3.1.86), encoded by WP_037954867.1 or WP_093448443.1 or phbB [WP_093450453_1] or WP_093452667.1 or WP_093453437.1 or WP_093454887.1.
- (R)-3-Hydroxytetradecanoyl-[acyl-carrier protein] -> H2O + Trans-Tetradec-2-enoyl-[acyl-carrier protein] in the cytosol. 3-hydroxyacyl-[acyl-carrier-protein] dehydratase (n-C14:0) (EC 4.2.1.59), encoded by fabA [WP_093446111_1] or fabZ [WP_093448233_1].
- H+ + NADH + Trans-Tetradec-2-enoyl-[acyl-carrier protein] -> Myristoyl-ACP (n-C14:0ACP) + NAD+ in the cytosol. Enoyl-[acyl-carrier-protein] reductase (NADH) (n-C14:0) (EC 2.3.1.-), encoded by fabI [WP_093454358_1] or WP_093454519.1.
- H+ + Malonyl-[acyl-carrier protein] + Myristoyl-ACP (n-C14:0ACP) -> 3-Oxohexadecanoyl-[acyl-carrier protein] + Acyl carrier protein + CO2 in the cytosol. 3-oxoacyl-[acyl-carrier-protein] synthase (n-C16:0) (EC 2.3.1.86), encoded by WP_093446123.1 or WP_093451700.1 or HF934_RS09010 [WP_093453472_1] or HF934_RS10225 [WP_093454101_1].
- 3-Oxohexadecanoyl-[acyl-carrier protein] + H+ + NADPH <-> R-3-hydroxypalmitoyl-[acyl-carrier protein] + NADP+ in the cytosol. 3-oxoacyl-[acyl-carrier-protein] reductase (n-C16:0) (EC 2.3.1.86), encoded by WP_037954867.1 or WP_093448443.1 or phbB [WP_093450453_1] or WP_093452667.1 or WP_093453437.1 or WP_093454887.1.
- R-3-hydroxypalmitoyl-[acyl-carrier protein] -> H2O + Trans-Hexadec-2-enoyl-[acyl-carrier protein] in the cytosol. 3-hydroxyacyl-[acyl-carrier-protein] dehydratase (n-C16:0) (EC 4.2.1.59), encoded by fabA [WP_093446111_1] or fabZ [WP_093448233_1].
- H+ + NADH + Trans-Hexadec-2-enoyl-[acyl-carrier protein] -> NAD+ + Palmitoyl-ACP (n-C16:0ACP) in the cytosol. Enoyl-[acyl-carrier-protein] reductase (NADH) (n-C16:0) (EC 1.3.1.9), encoded by fabI [WP_093454358_1] or WP_093454519.1.
- H+ + Malonyl-[acyl-carrier protein] + Palmitoyl-ACP (n-C16:0ACP) -> 3-Oxooctadecanoyl-[acyl-carrier protein] + Acyl carrier protein + CO2 in the cytosol. 3-oxoacyl-[acyl-carrier-protein] synthase (n-C18:0) (EC 2.3.1.41), encoded by WP_093446123.1 or WP_093451700.1 or HF934_RS09010 [WP_093453472_1] or HF934_RS10225 [WP_093454101_1].
- 3-Oxooctadecanoyl-[acyl-carrier protein] + H+ + NADPH <-> (R)-3-Hydroxyoctadecanoyl-[acyl-carrier protein] + NADP+ in the cytosol. 3-oxoacyl-[acyl-carrier-protein] reductase (n-C18:0) (EC 1.1.1.100), encoded by WP_037954867.1 or WP_093448443.1 or phbB [WP_093450453_1] or WP_093452667.1 or WP_093453437.1 or WP_093454887.1.
- (R)-3-Hydroxyoctadecanoyl-[acyl-carrier protein] -> H2O + Trans-octadec-2-enoyl-[acyl-carrier protein] in the cytosol. 3-hydroxyacyl-[acyl-carrier-protein] dehydratase (n-C18:0) (EC 4.2.1.61), encoded by fabA [WP_093446111_1] or fabZ [WP_093448233_1].
- H+ + NADH + Trans-octadec-2-enoyl-[acyl-carrier protein] -> NAD+ + Octadecanoyl-ACP (n-C18:0ACP) in the cytosol. Enoyl-[acyl-carrier-protein] reductase (NADH) (n-C18:0) (EC 1.3.1.9), encoded by fabI [WP_093454358_1] or WP_093454519.1.
- H+ + NADPH + Trans-octadec-2-enoyl-[acyl-carrier protein] -> NADP+ + Octadecanoyl-ACP (n-C18:0ACP) in the cytosol. Enoyl-[acyl-carrier-protein] reductase (NADPH) (n-C18:0) (EC 1.3.1.10), encoded by WP_093446126.1 or fabI [WP_093454358_1].
- Acyl carrier protein + ATP + Tetradecanoate (n-C14:0) -> AMP + Myristoyl-ACP (n-C14:0ACP) + Diphosphate in the cytosol. Acyl-[acyl-carrier-protein] synthetase (n-C14:0) (EC 6.2.1.20), encoded by WP_093455048.1.
- Acyl carrier protein + ATP + Tetradecenoate (n-C14:1) -> AMP + Diphosphate + Cis-tetradec-7-enoyl-[acyl-carrier protein] (n-C14:1) in the cytosol. Acyl-[acyl-carrier-protein] synthetase  (n-C14:1) (EC 6.2.1.20), encoded by WP_093455048.1.
- H+ + Malonyl-[acyl-carrier protein] + Cis-tetradec-7-enoyl-[acyl-carrier protein] (n-C14:1) -> 3-oxo-cis-palm-9-eoyl-[acyl-carrier protein] + Acyl carrier protein + CO2 in the cytosol. 3-oxoacyl-[acyl-carrier-protein] synthase (n-C16:1) (EC 2.3.1.41), encoded by WP_093446123.1 or WP_093451700.1 or HF934_RS09010 [WP_093453472_1] or HF934_RS10225 [WP_093454101_1].
- 3-oxo-cis-palm-9-eoyl-[acyl-carrier protein] + H+ + NADPH -> (R)-3-hydroxy-cis-palm-9-eoyl-[acyl-carrier protein] + NADP+ in the cytosol. 3-oxoacyl-[acyl-carrier-protein] reductase (n-C16:1) (EC 1.1.1.100), encoded by WP_037954867.1 or WP_093448443.1 or phbB [WP_093450453_1] or WP_093452667.1 or WP_093453437.1 or WP_093454887.1.
- (R)-3-hydroxy-cis-palm-9-eoyl-[acyl-carrier protein] -> H2O + Trans-3-cis-9-palmitoleoyl-[acyl-carrier protein] in the cytosol. 3-hydroxyacyl-[acyl-carrier-protein] dehydratase (n-C16:1) (EC 4.2.1.61), encoded by fabA [WP_093446111_1] or fabZ [WP_093448233_1].
- H+ + NADH + Trans-3-cis-9-palmitoleoyl-[acyl-carrier protein] -> Cis-hexadec-9-enoyl-[acyl-carrier protein] (n-C16:1) + NAD+ in the cytosol. Enoyl-[acyl-carrier-protein] reductase (NADH) (n-C16:1) (EC 1.3.1.9), encoded by fabI [WP_093454358_1] or WP_093454519.1.
- H+ + Cis-hexadec-9-enoyl-[acyl-carrier protein] (n-C16:1) + Malonyl-[acyl-carrier protein] -> 3-oxo-cis-vacc-11-enoyl-[acyl-carrier protein] + Acyl carrier protein + CO2 in the cytosol. 3-oxoacyl-[acyl-carrier-protein] synthase (n-C18:1) (EC 2.3.1.179), encoded by WP_093446123.1 or WP_093451700.1 or HF934_RS09010 [WP_093453472_1] or HF934_RS10225 [WP_093454101_1].
- 3-oxo-cis-vacc-11-enoyl-[acyl-carrier protein] + H+ + NADPH -> (R)-3-hydroxy-cis-vacc-11-enoyl-[acyl-carrier protein] + NADP+ in the cytosol. 3-oxoacyl-[acyl-carrier-protein] reductase (n-C18:1) (EC 1.1.1.100), encoded by WP_037954867.1 or WP_093448443.1 or phbB [WP_093450453_1] or WP_093452667.1 or WP_093453437.1 or WP_093454887.1.
- (R)-3-hydroxy-cis-vacc-11-enoyl-[acyl-carrier protein] -> H2O + Trans-3-cis-11-vacceoyl-[acyl-carrier protein] in the cytosol. 3-hydroxyacyl-[acyl-carrier-protein] dehydratase (n-C18:1) (EC 4.2.1.61), encoded by fabA [WP_093446111_1] or fabZ [WP_093448233_1].
- H+ + NADH + Trans-3-cis-11-vacceoyl-[acyl-carrier protein] -> NAD+ + Cis-octadec-11-enoyl-[acyl-carrier protein] (n-C18:1) in the cytosol. Enoyl-[acyl-carrier-protein] reductase (NADH) (n-C18:1) (EC 1.3.1.9), encoded by fabI [WP_093454358_1] or WP_093454519.1.
- H+ + NADPH + Trans-3-cis-11-vacceoyl-[acyl-carrier protein] -> NADP+ + Cis-octadec-11-enoyl-[acyl-carrier protein] (n-C18:1) in the cytosol. Enoyl-[acyl-carrier-protein] reductase (NADPH) (n-C18:1) (EC 1.3.1.10), encoded by WP_093446126.1 or fabI [WP_093454358_1].
- Acyl carrier protein + ATP + Hexadecanoate (n-C16:0) -> AMP + Palmitoyl-ACP (n-C16:0ACP) + Diphosphate in the cytosol. Acyl-[acyl-carrier-protein] synthetase  (n-C16:0) (EC 6.2.1.20), encoded by WP_093455048.1.
- Acyl carrier protein + ATP + Hexadecenoate (n-C16:1) -> AMP + Cis-hexadec-9-enoyl-[acyl-carrier protein] (n-C16:1) + Diphosphate in the cytosol. Acyl-[acyl-carrier-protein] synthetase  (n-C16:1), encoded by WP_093455048.1.
- Acyl carrier protein + ATP + Octadecenoate (n-C18:1) -> AMP + Cis-octadec-11-enoyl-[acyl-carrier protein] (n-C18:1) + Diphosphate in the cytosol. Acyl-[acyl-carrier-protein] synthetase  (n-C18:1), encoded by WP_093455048.1.
- Acyl carrier protein + ATP + Octadecanoate (n-C18:0) -> AMP + Octadecanoyl-ACP (n-C18:0ACP) + Diphosphate in the cytosol. Acyl-[acyl-carrier-protein] synthetase  (n-C18:0) (EC 6.2.1.20), encoded by WP_093455048.1.
- Acyl carrier protein + ATP + Dodecanoate (n-C12:0) -> AMP + Dodecanoyl-ACP (n-C12:0ACP) + Diphosphate in the cytosol. Acyl-[acyl-carrier-protein] synthetase  (n-C12:0) (EC 6.2.1.), encoded by WP_093455048.1.
- Acyl carrier protein + ATP + Decanoate (n-C10:0) -> AMP + Decanoyl-ACP (n-C10:0ACP) + Diphosphate in the cytosol. Acyl-[acyl-carrier-protein] synthetase  (n-C10:0) (EC 6.2.1.20), encoded by WP_093455048.1.
- Acyl carrier protein + ATP + Octanoate (n-C8:0) -> AMP + Octanoyl-ACP (n-C8:0ACP) + Diphosphate in the cytosol. Acyl-[acyl-carrier-protein] synthetase  (n-C8:0) (EC 6.2.1.), encoded by WP_093455048.1.
- H+ + NADPH + Trans-3-cis-9-palmitoleoyl-[acyl-carrier protein] -> Cis-hexadec-9-enoyl-[acyl-carrier protein] (n-C16:1) + NADP+ in the cytosol. Enoyl-[acyl-carrier-protein] reductase (NADPH) (n-C16:1) (EC 1.3.1.10), encoded by WP_093446126.1 or fabI [WP_093454358_1].
- H+ + NADPH + Trans-Hexadec-2-enoyl-[acyl-carrier protein] -> NADP+ + Palmitoyl-ACP (n-C16:0ACP) in the cytosol. Enoyl-[acyl-carrier-protein] reductase (NADPH) (n-C16:0) (EC 1.3.1.10), encoded by WP_093446126.1 or fabI [WP_093454358_1].
- H+ + NADPH + Trans-Tetradec-2-enoyl-[acyl-carrier protein] -> Myristoyl-ACP (n-C14:0ACP) + NADP+ in the cytosol. Enoyl-[acyl-carrier-protein] reductase (NADPH) (n-C14:0) (EC 2.3.1.86), encoded by WP_093446126.1 or fabI [WP_093454358_1].
- H+ + NADPH + Trans-Dodec-2-enoyl-[acyl-carrier protein] -> Dodecanoyl-ACP (n-C12:0ACP) + NADP+ in the cytosol. Enoyl-[acyl-carrier-protein] reductase (NADPH) (n-C12:0) (EC 2.3.1.86), encoded by WP_093446126.1 or fabI [WP_093454358_1].
- H+ + NADPH + Trans-Dec-2-enoyl-[acyl-carrier protein] -> Decanoyl-ACP (n-C10:0ACP) + NADP+ in the cytosol. Enoyl-[acyl-carrier-protein] reductase (NADPH) (n-C10:0) (EC 2.3.1.86), encoded by WP_093446126.1 or fabI [WP_093454358_1].
- Trans-Dec-2-enoyl-[acyl-carrier protein] <-> Cis-dec-3-enoyl-[acyl-carrier protein] (n-C10:1) in the cytosol. Trans-2-decenoyl-ACP isomerase, encoded by fabA [WP_093446111_1] or fabZ [WP_093448233_1].
- Cis-dec-3-enoyl-[acyl-carrier protein] (n-C10:1) + H+ + Malonyl-[acyl-carrier protein] -> 3-oxo-cis-dodec-5-enoyl-[acyl-carrier protein] + Acyl carrier protein + CO2 in the cytosol. 3-oxoacyl-[acyl-carrier-protein] synthase (n-C12:1) (EC 2.3.1.41), encoded by WP_093446123.1 or WP_093451700.1 or HF934_RS09010 [WP_093453472_1] or HF934_RS10225 [WP_093454101_1].
- 3-oxo-cis-dodec-5-enoyl-[acyl-carrier protein] + H+ + NADPH -> (R)-3-hydroxy-cis-dodec-5-enoyl-[acyl-carrier protein] + NADP+ in the cytosol. 3-oxoacyl-[acyl-carrier-protein] reductase (n-C12:1) (EC 1.1.1.100), encoded by WP_037954867.1 or WP_093448443.1 or phbB [WP_093450453_1] or WP_093452667.1 or WP_093453437.1 or WP_093454887.1.
- (R)-3-hydroxy-cis-dodec-5-enoyl-[acyl-carrier protein] -> H2O + Trans-3-cis-5-dodecenoyl-[acyl-carrier protein] in the cytosol. 3-hydroxyacyl-[acyl-carrier-protein] dehydratase (n-C12:1) (EC 4.2.1.61), encoded by fabA [WP_093446111_1] or fabZ [WP_093448233_1].
- H+ + NADH + Trans-3-cis-5-dodecenoyl-[acyl-carrier protein] -> Cis-dodec-5-enoyl-[acyl-carrier protein] (n-C12:1) + NAD+ in the cytosol. Enoyl-[acyl-carrier-protein] reductase (NADH) (n-C12:1) (EC 1.3.1.9), encoded by fabI [WP_093454358_1] or WP_093454519.1.
- Cis-dodec-5-enoyl-[acyl-carrier protein] (n-C12:1) + H+ + Malonyl-[acyl-carrier protein] -> 3-oxo-cis-myristol-7-eoyl-[acyl-carrier protein] + Acyl carrier protein + CO2 in the cytosol. 3-oxoacyl-[acyl-carrier-protein] synthase (n-C14:1) (EC 2.3.1.41), encoded by WP_093446123.1 or WP_093451700.1 or HF934_RS09010 [WP_093453472_1] or HF934_RS10225 [WP_093454101_1].
- 3-oxo-cis-myristol-7-eoyl-[acyl-carrier protein] + H+ + NADPH -> (R)-3-hydroxy-cis-myristol-7-eoyl-[acyl-carrier protein] + NADP+ in the cytosol. 3-oxoacyl-[acyl-carrier-protein] reductase (n-C14:1) (EC 1.1.1.100), encoded by WP_037954867.1 or WP_093448443.1 or phbB [WP_093450453_1] or WP_093452667.1 or WP_093453437.1 or WP_093454887.1.
- (R)-3-hydroxy-cis-myristol-7-eoyl-[acyl-carrier protein] -> H2O + Trans-3-cis-7-myristoleoyl-[acyl-carrier protein] in the cytosol. 3-hydroxyacyl-[acyl-carrier-protein] dehydratase (n-C14:1) (EC 4.2.1.61), encoded by fabA [WP_093446111_1] or fabZ [WP_093448233_1].
- H+ + NADH + Trans-3-cis-7-myristoleoyl-[acyl-carrier protein] -> NAD+ + Cis-tetradec-7-enoyl-[acyl-carrier protein] (n-C14:1) in the cytosol. Enoyl-[acyl-carrier-protein] reductase (NADH) (n-C14:1) (EC 1.3.1.9), encoded by fabI [WP_093454358_1] or WP_093454519.1.
- H+ + NADPH + Trans-3-cis-7-myristoleoyl-[acyl-carrier protein] -> NADP+ + Cis-tetradec-7-enoyl-[acyl-carrier protein] (n-C14:1) in the cytosol. Enoyl-[acyl-carrier-protein] reductase (NADPH) (n-C14:1) (EC 1.3.1.10), encoded by WP_093446126.1 or fabI [WP_093454358_1].
- H+ + NADPH + Trans-3-cis-5-dodecenoyl-[acyl-carrier protein] -> Cis-dodec-5-enoyl-[acyl-carrier protein] (n-C12:1) + NADP+ in the cytosol. Enoyl-[acyl-carrier-protein] reductase (NADPH) (n-C12:1) (EC 1.3.1.10), encoded by WP_093446126.1 or fabI [WP_093454358_1].
- H+ + NADPH + Trans-Oct-2-enoyl-[acyl-carrier protein] -> NADP+ + Octanoyl-ACP (n-C8:0ACP) in the cytosol. Enoyl-[acyl-carrier-protein] reductase (NADPH) (n-C8:0) (EC 2.3.1.86), encoded by WP_093446126.1 or fabI [WP_093454358_1].
- H+ + NADPH + Trans-Hex-2-enoyl-[acyl-carrier protein] -> Hexanoyl-ACP (n-C6:0ACP) + NADP+ in the cytosol. Enoyl-[acyl-carrier-protein] reductase (NADPH) (n-C6:0) (EC 2.3.1.86), encoded by WP_093446126.1 or fabI [WP_093454358_1].
- But-2-enoyl-[acyl-carrier protein] + H+ + NADPH -> Butyryl-ACP (n-C4:0ACP) + NADP+ in the cytosol. Enoyl-[acyl-carrier-protein] reductase (NADPH) (n-C4:0) (EC 2.3.1.86), encoded by WP_093446126.1 or fabI [WP_093454358_1].
- 2 D-Alanine + ATP <-> ADP + D-Alanyl-D-alanine + H+ + Phosphate in the cytosol. D-alanine-D-alanine ligase (reversible) (EC 6.3.2.4), encoded by HF934_RS12675 [WP_093447388_1].
- D-Alanyl-D-alanine + ATP + UDP-N-acetylmuramoyl-L-alanyl-D-gamma-glutamyl-meso-2,6-diaminopimelate -> ADP + H+ + Phosphate + UDP-N-acetylmuramoyl-L-alanyl-D-glutamyl-meso-2,6-diaminopimeloyl-D-alanyl-D-alanine in the cytosol. UDP-N-acetylmuramoyl-L-alanyl-D-glutamyl-meso-2,6-diaminopimeloyl-D-alanyl-D-alanine synthetase (EC 6.3.2.10), encoded by WP_093447349.1.
- Undecaprenyl phosphate + UDP-N-acetylmuramoyl-L-alanyl-D-glutamyl-meso-2,6-diaminopimeloyl-D-alanyl-D-alanine -> Undecaprenyl-diphospho-N-acetylmuramoyl-L-alanyl-D-glutamyl-meso-2,6-diaminopimeloyl-D-alanyl-D-alanine + UMP in the cytosol. Phospho-N-acetylmuramoyl-pentapeptide-transferase (meso-2,6-diaminopimelate) (EC 2.7.8.13), encoded by mraY [WP_093447352_1].
- UDP-N-acetyl-D-glucosamine + Undecaprenyl-diphospho-N-acetylmuramoyl-L-alanyl-D-glutamyl-meso-2,6-diaminopimeloyl-D-alanyl-D-alanine -> H+ + Undecaprenyl-diphospho-N-acetylmuramoyl-(N-acetylglucosamine)-L-ala-D-glu-meso-2,6-diaminopimeloyl-D-ala-D-ala + UDP in the cytosol. UDP-N-acetylglucosamine-N-acetylmuramyl-(pentapeptide)pyrophosphoryl-undecaprenol N-acetylglucosamine transferase (EC 2.4.1.227), encoded by WP_093448431.1.
- ATP [cytosol] + CoA [cytosol] + Decanoate (n-C10:0) [periplasm] + H+ [periplasm] -> AMP [cytosol] + Decanoyl-CoA (n-C10:0CoA) [cytosol] + H+ [cytosol] + Diphosphate [cytosol]. Fatty-acid-CoA ligase (decanoate transport via vectoral Co-A coupling), encoded by WP_093447251.1 or WP_093447509.1 or WP_093450699.1 or WP_093454441.1 or WP_093490889.1.
- Decanoyl-CoA (n-C10:0CoA) + H2O -> CoA + Decanoate (n-C10:0) + H+ in the cytosol. Fatty-acid-CoA thioesterase (decanoate) (EC 3.1.2.2), encoded by WP_093452067.1.
- ATP [cytosol] + CoA [cytosol] + Dodecanoate (n-C12:0) [periplasm] + H+ [periplasm] -> AMP [cytosol] + Dodecanoyl-CoA (n-C12:0CoA) [cytosol] + H+ [cytosol] + Diphosphate [cytosol]. Fatty-acid-CoA ligase (dodecanoate transport via vectoral Co-A coupling), encoded by WP_093447251.1 or WP_093447509.1 or WP_093450699.1 or WP_093454441.1 or WP_093490889.1.
- Dodecanoyl-CoA (n-C12:0CoA) + H2O -> CoA + Dodecanoate (n-C12:0) + H+ in the cytosol. Fatty-acid-CoA thioesterase (dodecanoate) (EC 3.1.2.2), encoded by WP_093452067.1.
- ATP [cytosol] + CoA [cytosol] + H+ [periplasm] + Tetradecanoate (n-C14:0) [periplasm] -> AMP [cytosol] + H+ [cytosol] + Diphosphate [cytosol] + Tetradecanoyl-CoA (n-C14:0CoA) [cytosol]. Fatty-acid-CoA ligase (tetradecanoate transport via vectoral Co-A coupling), encoded by WP_093447251.1 or WP_093447509.1 or WP_093450699.1 or WP_093454441.1 or WP_093490889.1.
- H2O + Tetradecanoyl-CoA (n-C14:0CoA) -> CoA + H+ + Tetradecanoate (n-C14:0) in the cytosol. Fatty-acid-CoA thioesterase (tetradecanoate) (EC 3.1.2.2), encoded by WP_093452067.1.
- ATP [cytosol] + CoA [cytosol] + H+ [periplasm] + Tetradecenoate (n-C14:1) [periplasm] -> AMP [cytosol] + H+ [cytosol] + Diphosphate [cytosol] + Tetradecenoyl-CoA (n-C14:1CoA) [cytosol]. Fatty-acid-CoA ligase (tetradecenoate transport via vectoral Co-A coupling), encoded by WP_093447251.1 or WP_093450699.1 or WP_093454441.1.
- H2O + Tetradecenoyl-CoA (n-C14:1CoA) -> CoA + H+ + Tetradecenoate (n-C14:1) in the cytosol. Fatty-acid-CoA thioesterase (tetradecenoate), encoded by WP_093452067.1.
- ATP [cytosol] + CoA [cytosol] + H+ [periplasm] + Hexadecanoate (n-C16:0) [periplasm] -> AMP [cytosol] + H+ [cytosol] + Palmitoyl-CoA (n-C16:0CoA) [cytosol] + Diphosphate [cytosol]. Fatty-acid-CoA ligase (hexadecanoate transport via vectoral Co-A coupling), encoded by WP_093447251.1 or WP_093447509.1 or WP_093450699.1 or WP_093454441.1 or WP_093490889.1.
- H2O + Palmitoyl-CoA (n-C16:0CoA) -> CoA + H+ + Hexadecanoate (n-C16:0) in the cytosol. Fatty-acid-CoA thioesterase (hexadecanoate) (EC 3.1.2.22), encoded by WP_093452067.1.
- ATP [cytosol] + CoA [cytosol] + H+ [periplasm] + Hexadecenoate (n-C16:1) [periplasm] -> AMP [cytosol] + H+ [cytosol] + Hexadecenoyl-CoA (n-C16:1CoA) [cytosol] + Diphosphate [cytosol]. Fatty-acid-CoA ligase (hexadecenoate transport via vectoral Co-A coupling), encoded by WP_093447251.1 or WP_093450699.1 or WP_093454441.1.
- H2O + Hexadecenoyl-CoA (n-C16:1CoA) -> CoA + H+ + Hexadecenoate (n-C16:1) in the cytosol. Fatty-acid-CoA thioesterase (hexadecenoate), encoded by WP_093452067.1.
- ATP [cytosol] + CoA [cytosol] + H+ [periplasm] + Octadecanoate (n-C18:0) [periplasm] -> AMP [cytosol] + H+ [cytosol] + Diphosphate [cytosol] + Stearoyl-CoA (n-C18:0CoA) [cytosol]. Fatty-acid-CoA ligase (octadecanoate transport via vectoral Co-A coupling), encoded by WP_093447251.1 or WP_093450699.1 or WP_093454441.1.
- H2O + Stearoyl-CoA (n-C18:0CoA) -> CoA + H+ + Octadecanoate (n-C18:0) in the cytosol. Fatty-acid-CoA thioesterase (octadecanoate) (EC 3.1.2.2), encoded by WP_093452067.1.
- ATP [cytosol] + CoA [cytosol] + H+ [periplasm] + Octadecenoate (n-C18:1) [periplasm] -> AMP [cytosol] + H+ [cytosol] + Octadecenoyl-CoA (n-C18:1CoA) [cytosol] + Diphosphate [cytosol]. Fatty-acid-CoA ligase (octadecenoate transport via vectoral Co-A coupling), encoded by WP_093447251.1 or WP_093450699.1 or WP_093454441.1.
- H2O + Octadecenoyl-CoA (n-C18:1CoA) -> CoA + H+ + Octadecenoate (n-C18:1) in the cytosol. Fatty-acid-CoA thioesterase (octadecenoate), encoded by WP_093452067.1.
- ATP [cytosol] + CoA [cytosol] + H+ [periplasm] + Hexanoate (n-C6:0) [periplasm] -> AMP [cytosol] + H+ [cytosol] + Hexanoyl-CoA (n-C6:0CoA) [cytosol] + Diphosphate [cytosol]. Fatty-acid-CoA ligase (hexanoate transport via vectoral Co-A coupling), encoded by WP_093447251.1 or WP_093447509.1 or WP_093450699.1 or WP_093454441.1 or WP_093490889.1.
- H2O + Hexanoyl-CoA (n-C6:0CoA) -> CoA + H+ + Hexanoate (n-C6:0) in the cytosol. Fatty-acid-CoA thioesterase (hexanoate), encoded by WP_093452067.1.
- ATP [cytosol] + CoA [cytosol] + H+ [periplasm] + Octanoate (n-C8:0) [periplasm] -> AMP [cytosol] + H+ [cytosol] + Octanoyl-CoA (n-C8:0CoA) [cytosol] + Diphosphate [cytosol]. Fatty-acid-CoA ligase (octanoate transport via vectoral Co-A coupling), encoded by WP_093447251.1 or WP_093447509.1 or WP_093450699.1 or WP_093454441.1 or WP_093490889.1.
- H2O + Octanoyl-CoA (n-C8:0CoA) -> CoA + H+ + Octanoate (n-C8:0) in the cytosol. Fatty-acid-CoA thioesterase (octanoate), encoded by WP_093452067.1.
- Acetyl-CoA + D-Glucosamine 1-phosphate -> N-Acetyl-D-glucosamine 1-phosphate + CoA + H+ in the cytosol. Glucosamine-1-phosphate N-acetyltransferase (EC 2.3.1.157), encoded by WP_093447493.1 or WP_093454534.1.
- N-Acetyl-D-glucosamine 1-phosphate + H+ + UTP -> Diphosphate + UDP-N-acetyl-D-glucosamine in the cytosol. UDP-N-acetylglucosamine diphosphorylase (EC 2.7.7.23), encoded by WP_093447493.1 or WP_093454534.1.
- Phosphoenolpyruvate + UDP-N-acetyl-D-glucosamine -> Phosphate + UDP-N-acetyl-3-O-(1-carboxyvinyl)-D-glucosamine in the cytosol. UDP-N-acetylglucosamine 1-carboxyvinyltransferase (EC 2.5.1.7), encoded by WP_093452089.1.
- H+ + NADPH + UDP-N-acetyl-3-O-(1-carboxyvinyl)-D-glucosamine -> NADP+ + UDP-N-acetylmuramate in the cytosol. UDP-N-acetylenolpyruvoylglucosamine reductase (EC 1.3.1.98), encoded by WP_093447385.1.
- L-Alanine + ATP + UDP-N-acetylmuramate -> ADP + H+ + Phosphate + UDP-N-acetylmuramoyl-L-alanine in the cytosol. UDP-N-acetylmuramoyl-L-alanine synthetase (EC 6.3.2.8), encoded by WP_093447370.1.
- ATP + D-Glutamate + UDP-N-acetylmuramoyl-L-alanine -> ADP + H+ + Phosphate + UDP-N-acetylmuramoyl-L-alanyl-D-glutamate in the cytosol. UDP-N-acetylmuramoyl-L-alanyl-D-glutamate synthetase (EC 6.3.2.9), encoded by WP_093447358.1.
- Meso-2,6-Diaminoheptanedioate + ATP + UDP-N-acetylmuramoyl-L-alanyl-D-glutamate -> ADP + H+ + Phosphate + UDP-N-acetylmuramoyl-L-alanyl-D-gamma-glutamyl-meso-2,6-diaminopimelate in the cytosol. UDP-N-acetylmuramoyl-L-alanyl-D-glutamyl-meso-2,6-diaminopimelate synthetase (EC 6.3.2.13), encoded by WP_093447345.1.
- CTP + D-Glucose 1-phosphate + H+ <-> Diphosphate + CDP-glucose in the cytosol. Alpha-D-glucose cytidylyltransferase (EC 2.7.7.33), no gene assigned.
- CDP-glucose -> H2O + CDP-4-dehydro-6-deoxy-D-glucose in the cytosol. CDP glucose 4 6 dehydratase (EC 4.2.1.45), no gene assigned.
- H+ + NADH + CDP-4-dehydro-6-deoxy-D-glucose -> H2O + NAD+ + CDP-4-dehydro-3-6-dideoxy-D-glucose in the cytosol. CDP 4 dehydro 6 deoxyglucose reductase, no gene assigned.
- H+ + NADH + CDP-4-dehydro-3-6-dideoxy-D-glucose -> NAD+ + CDP-abequose in the cytosol. CDP abequose synthase, no gene assigned.
- DTTP + D-Glucose 1-phosphate + H+ -> DTDPglucose + Diphosphate in the cytosol. Glucose-1-phosphate thymidylyltransferase (EC 2.7.7.24), encoded by WP_093455043.1.
- DTDPglucose -> DTDP-4-dehydro-6-deoxy-D-glucose + H2O in the cytosol. DTDPglucose 4,6-dehydratase (EC 4.2.1.46), encoded by WP_093448635.1 or WP_093455040.1.
- DTDP-4-dehydro-6-deoxy-D-glucose -> DTDP-4-dehydro-6-deoxy-L-mannose in the cytosol. DTDP-4-dehydrorhamnose 3,5-epimerase (EC 5.1.3.13), encoded by WP_093454878.1 or WP_093455039.1.
- DTDP-4-dehydro-6-deoxy-L-mannose + H+ + NADPH -> DTDP-L-rhamnose + NADP+ in the cytosol. DTDP-4-dehydrorhamnose reductase (EC 1.1.1.133), encoded by WP_093455042.1.
- D-Glucose 1-phosphate + H+ + UTP -> Diphosphate + UDPglucose in the cytosol. UTP-glucose-1-phosphate uridylyltransferase (irreversible) (EC 2.7.7.9), encoded by WP_093449281.1.
- H2O + 2 NAD+ + UDPglucose -> 3 H+ + 2 NADH + UDP-D-glucuronate in the cytosol. UDPglucose 6-dehydrogenase (EC 1.1.1.22), encoded by WP_093455058.1.
- D-Fructose 6-phosphate + L-Glutamine -> D-Glucosamine 6-phosphate + L-Glutamate in the cytosol. Glutamine-fructose-6-phosphate transaminase (EC 2.6.1.16), encoded by WP_093447490.1 or WP_093454594.1.
- D-Glucosamine 1-phosphate <-> D-Glucosamine 6-phosphate in the cytosol. Phosphoglucosamine mutase (EC 5.4.2.10), encoded by WP_093448659.1.
- D-Glutamate <-> L-Glutamate in the cytosol. Glutamate racemase (EC 5.1.1.3), encoded by WP_093448054.1.
- H2O + 1D-myo-Inositol 1-phosphate -> Myo-Inositol + Phosphate in the cytosol. Myo-inositol 1-phosphatase (EC 3.1.3.25), encoded by HF934_RS11830 [WP_093447733_1] or WP_093451184.1 or WP_093451278.1.
- 2 Undecaprenyl-diphospho-N-acetylmuramoyl-(N-acetylglucosamine)-L-ala-D-glu-meso-2,6-diaminopimeloyl-D-ala-D-ala -> 2 H+ + Two linked disacharide pentapeptide murein units (uncrosslinked, middle of chain) + 2 Undecaprenyl diphosphate in the extracellular space. Murein polymerizing transglycosylase, encoded by WP_093450008.1.
- Two linked disacharide pentapeptide murein units (uncrosslinked, middle of chain) -> D-Alanine + Two disacharide linked murein units, pentapeptide crosslinked tetrapeptide (A2pm->D-ala) (middle of chain) in the extracellular space. Murein crosslinking transpeptidase 1A:(A2pm->D-ala) (periplasm), encoded by WP_093450008.1.
- Two linked disacharide pentapeptide murein units (uncrosslinked, middle of chain) -> D-Alanyl-D-alanine + Two disacharide linked murein units, pentapeptide corsslinked tripeptide (A2pm->A2pm) (middle of chain) in the extracellular space. Murein crosslinking transpeptidase 1B:(A2pm->A2pm) (periplasm), encoded by WP_093450008.1.
- Two linked disacharide pentapeptide murein units (uncrosslinked, middle of chain) + Undecaprenyl-diphospho-N-acetylmuramoyl-(N-acetylglucosamine)-L-ala-D-glu-meso-2,6-diaminopimeloyl-D-ala-D-ala -> H+ + Three linked disacharide pentapeptide murein units (uncrosslinked, middle of chain) + Undecaprenyl diphosphate in the extracellular space. Murein polymerizing transglycosylase 2 (three linked units), encoded by WP_093450008.1.
- Three linked disacharide pentapeptide murein units (uncrosslinked, middle of chain) -> 2 D-Alanine + Three disacharide linked murein units (pentapeptide crosslinked tetrapeptide (A2pm->D-ala) tetrapeptide corsslinked tetrapeptide (A2pm->D-ala)) (middle of chain) in the extracellular space. Murein crosslinking transpeptidase 1A:(A2pm->D-ala) (periplasm), encoded by WP_093450008.1.
- H2O + Undecaprenyl diphosphate -> H+ + Phosphate + Undecaprenyl phosphate in the extracellular space. Undecaprenyl-diphosphatase (periplasm), encoded by HF934_RS01210 [WP_093449316_1].
- Acetyl-CoA + Undecaprenyl diphosphate galactose-rhamnose-mannose-abequose -> CoA + Undecaprenyl diphosphate galactose-rhamnose-mannose-abequose-acetyl in the cytosol. O-antigen Acetyl-Transferase, no gene assigned.
- H2O + Undecaprenyl diphosphate -> H+ + Phosphate + Undecaprenyl phosphate in the cytosol. Undecaprenyl-diphosphatase, encoded by HF934_RS01210 [WP_093449316_1].
- GDP-D-mannose + H2O -> GMP + 2 H+ + D-Mannose 1-phosphate in the cytosol. GDP-mannose phyrophosphatase (EC 3.6.1.21), no gene assigned.
- GDP + H+ + D-Mannose 1-phosphate -> GDP-D-mannose + Phosphate in the cytosol. Mannose-1-phosphate guanylyltransferase (GDP) (EC 2.7.7.22), encoded by WP_093455057.1.